Pathway: Chlorocyclohexane and chlorobenzene degradation - Cellulomonas fimi
KEGG pathway cfi00361
Organism: Cellulomonas fimi (Prokaryotes > Bacteria > Actinomycetota > Cellulomonas)
Derived from the reference map by orthology, which does not show that the pathway is active here.
Class: Metabolism > Xenobiotics biodegradation and metabolism

[Reactions]
  1,3,4,6-Tetrachloro-1,4-cyclohexadiene => 2,4,5-Trichloro-2,5-cyclohexadiene-1-ol. 1,3,4,6-Tetrachloro-1,4-cyclohexadiene + H2O <=> 2,4,5-Trichloro-2,5-cyclohexadiene-1-ol + Hydrochloric acid (R05369, EC 3.8.1.5). Catalysed by haloalkane dehalogenase: Celf_3754.
  2,4,5-Trichloro-2,5-cyclohexadiene-1-ol => 2,5-Dichloro-2,5-cyclohexadiene-1,4-diol. 2,4,5-Trichloro-2,5-cyclohexadiene-1-ol + H2O <=> 2,5-Dichloro-2,5-cyclohexadiene-1,4-diol + Hydrochloric acid (R05370, EC 3.8.1.5). Catalysed by haloalkane dehalogenase: Celf_3754.
  4-Chlorocatechol => 5-Chloro-2-hydroxymuconic semialdehyde. 4-Chlorocatechol + Oxygen <=> 5-Chloro-2-hydroxymuconic semialdehyde (R05406, EC 1.13.11.2). Catalysed by catechol 2,3-dioxygenase: Celf_3003; catechol 2,3-dioxygenase: Celf_2386.
  beta-1,2,3,4,5,6-Hexachlorocyclohexane => beta-2,3,4,5,6-Pentachlorocyclohexanol. beta-1,2,3,4,5,6-Hexachlorocyclohexane + H2O <=> beta-2,3,4,5,6-Pentachlorocyclohexanol + Hydrochloric acid (R07669, EC 3.8.1.5). Catalysed by haloalkane dehalogenase: Celf_3754.
  beta-2,3,4,5,6-Pentachlorocyclohexanol => beta-2,3,5,6-Tetrachloro-1,4-cyclohexanediol. beta-2,3,4,5,6-Pentachlorocyclohexanol + H2O <=> beta-2,3,5,6-Tetrachloro-1,4-cyclohexanediol + Hydrochloric acid (R07670, EC 3.8.1.5). Catalysed by haloalkane dehalogenase: Celf_3754.
